Minicystis-rosea (paromita98/RECONSTRUCTION-OF-GENOME-SCALE-METABOLIC-MODEL): flavonoid biosynthesis (in equisetum)
Organism: Minicystis rosea
26 reactions.

- 3 H+ + 3 Malonyl-CoA + 4-Coumaroyl-CoA -> 3 CO2 + 4 CoA + Isosalipurpol in the cytosol. Malonyl-CoA:4-Coumaroyl-CoA malonyltransferase(cyclizing) (EC 2.3.1.74, 2.3.1.120), no gene assigned.
- Isosalipurpol -> Naringenin in the cytosol. flavanone lyase (decyclizing) (EC 5.5.1.6), no gene assigned.
- H+ + O2 + NADPH + Naringenin -> H2O + NADP + Eriodictyol in the cytosol. flavonoid,NADPH:oxygen oxidoreductase (3'-hydroxylating) (EC 1.14.14.82, 1.14.13.21), no gene assigned.
- O2 + 2-Oxoglutarate + Eriodictyol -> CO2 + Succinate + Taxifolin in the cytosol. flavanone,2-oxoglutarate:oxygen oxidoreductase (3-hydroxylating) (EC 1.14.11.9), no gene assigned.
- Taxifolin <-> Alphitonin-c0 in the cytosol. Taxofolin isomerase (EC 5.5.1.6), no gene assigned.
- O2 + 2-Oxoglutarate + Naringenin -> CO2 + Succinate + Aromadendrin in the cytosol. flavanone,2-oxoglutarate:oxygen oxidoreductase (3-hydroxylating) (EC 1.14.11.9), no gene assigned.
- H+ + O2 + NADPH + Aromadendrin -> H2O + NADP + Taxifolin in the cytosol. flavonoid,NADPH:oxygen oxidoreductase (3'-hydroxylating) (EC 1.14.14.82, 1.14.13.21), no gene assigned.
- 2'-Hydroxychalcone -> Flavanone in the cytosol. Flavanone lyase (decyclizing) (EC 5.5.1.6), no gene assigned.
- O2 + 2-Oxoglutarate + Flavanone -> CO2 + Succinate + Dihydroflavonol in the cytosol. flavanone,2-oxoglutarate:oxygen oxidoreductase (3-hydroxylating) (EC 1.14.11.9), no gene assigned.
- O2 + 2-Oxoglutarate + Dihydrotricetin -> CO2 + Succinate + Ampelopsin in the cytosol. flavanone,2-oxoglutarate:oxygen oxidoreductase (3-hydroxylating) (EC 1.14.11.9), no gene assigned.
- H+ + O2 + NADPH + Apigenin -> H2O + NADP + Luteolin in the cytosol. flavonoid,NADPH:oxygen oxidoreductase (3'-hydroxylating) (EC 1.14.14.82, 1.14.13.21), no gene assigned.
- O2 + NADPH + Luteolin -> H2O + NADP + Quercetin in the cytosol. flavonoid,NADPH:oxygen oxidoreductase (3'-hydroxylating) (EC 1.14.14.82, 1.14.13.21), no gene assigned.
- 4 H+ + NADPH + 3 Malonyl-CoA + 4-Coumaroyl-CoA -> 3 CO2 + H2O + NADP + 4 CoA + Isoliquiritigenin in the cytosol. malonyl-CoA:4-coumaroyl-CoA malonyltransferase (cyclizing, reducing) (EC 2.3.1.74, 2.3.1.120), no gene assigned.
- Isoliquiritigenin -> Liquiritigenin in the cytosol. flavanone lyase (decyclizing) (EC 5.5.1.6), no gene assigned.
- O2 + 2-Oxoglutarate + Liquiritigenin -> CO2 + Succinate + Garbanzol in the cytosol. flavanone,2-oxoglutarate:oxygen oxidoreductase (3-hydroxylating) (EC 1.14.11.9), no gene assigned.
- H+ + O2 + NADPH + Garbanzol -> H2O + NADP + Fustin in the cytosol. flavonoid,NADPH:oxygen oxidoreductase (3'-hydroxylating) (EC 1.14.14.82, 1.14.13.21), no gene assigned.
- H+ + O2 + NADPH + Liquiritigenin -> H2O + NADP + Butin in the cytosol. flavonoid,NADPH:oxygen oxidoreductase (3'-hydroxylating) (EC 1.14.14.82, 1.14.13.21), no gene assigned.
- O2 + 2-Oxoglutarate + Butin -> CO2 + Succinate + Fustin in the cytosol. flavanone,2-oxoglutarate:oxygen oxidoreductase (3-hydroxylating) (EC 1.14.11.9), no gene assigned.
- 3 H+ + 3 Malonyl-CoA + Cinnamoyl-CoA -> 3 CO2 + 4 CoA + Pinocembrin chalcone in the cytosol. malonyl-CoA:cinnamoyl-CoA malonyltransferase (cyclizing) (EC 2.3.1.74, 2.3.1.120), no gene assigned.
- Pinocembrin chalcone -> Pinocembrin in the cytosol. flavanone lyase (decyclizing) (EC 5.5.1.6), no gene assigned.
- O2 + 2-Oxoglutarate + Pinocembrin -> CO2 + Succinate + Pinobanksin in the cytosol. flavanone,2-oxoglutarate:oxygen oxidoreductase (3-hydroxylating) (EC 1.14.11.9), no gene assigned.
- 3 H+ + 3 Malonyl-CoA + Caffeoyl-CoA -> 3 CO2 + 4 CoA + Eriodictyol chalcone in the cytosol. malonyl-CoA:caffeoyl-CoA malonyltransferase (cyclizing) (EC 2.3.1.74, 2.3.1.120), no gene assigned.
- 3 H+ + 3 Malonyl-CoA + Feruloyl-CoA -> 3 CO2 + 4 CoA + Homoeriodictyol chalcone in the cytosol. malonyl-CoA:feruloyl-CoA malonyltransferase (cyclizing) (EC 2.3.1.74, 2.3.1.120), no gene assigned.
- Butein -> Butin in the cytosol. flavanone lyase (decyclizing) (EC 5.5.1.6), no gene assigned.
- 2'-Hydroxychalcone -> (2S)-Flavanone in the cytosol. Flavanone lyase (decyclizing) (EC 5.5.1.6), no gene assigned.
- O2 + 2-Oxoglutarate + (2S)-Flavanone -> CO2 + Succinate + Dihydroflavonol in the cytosol. flavanone,2-oxoglutarate:oxygen oxidoreductase (3-hydroxylating) (EC 1.14.11.9), no gene assigned.